# RNA processing > organelle machinery > RNA modification > C-to-U RNA editing > PPR-type RNA editing factor activities > RNA editing factor (DYW7)

Organism: Petunia axillaris
Source: MapMan bin assignment (PLAZA 5.0)

Genes assigned to this bin (1):
- Peaxi162Scf00189g00101

Identifier: 16.11.3.3.4.32
Parent bin: RNA processing > organelle machinery > RNA modification > C-to-U RNA editing > PPR-type RNA editing factor activities
